# Aminobenzoate degradation - Haloarcula marismortui ATCC 33800
KEGG pathway hsin00627
Organism: Haloarcula marismortui ATCC 33800 (Prokaryotes > Archaea > Methanobacteriota > Haloarcula)
Derived from the reference map by orthology, which does not show that the pathway is active here.
Class: Metabolism > Xenobiotics biodegradation and metabolism

Reactions:
- Benzoyl phosphate => Benzoate. Benzoyl phosphate + H2O <=> Benzoate + Orthophosphate (R01421, EC 3.6.1.7). Catalysed by acylphosphatase: KDQ40_04600.
- Benzonitrile => Benzoate. Benzonitrile + 2 H2O <=> Benzoate + Ammonia (R05591, EC 3.5.5.1). Catalysed by nitrilase: KDQ40_19550.
- Benzamide => Benzoate. Benzamide + H2O <=> Benzoate + Ammonia (R05590, EC 3.5.1.4). Catalysed by amidase: KDQ40_18330, KDQ40_19090.
